A KEGG organism pathway
Organism: Cardinium endosymbiont cEper1 of Encarsia pergandiella (Prokaryotes > Bacteria > Bacteroidota > Cardinium)
Genes are placed on KEGG's reference pathway by orthology. The organism may not use every step.

Genes
  htpG (CAHE_0531): Chaperone protein htpG [K04079]
  CAHE_tRNA1: tRNA-Met [K14230]
  CAHE_tRNA15: tRNA-Met [K14230]
  CAHE_tRNA31: tRNA-Met [K14230]
  dnaK (CAHE_0016): Chaperone protein DnaK [K04043]
  groL (CAHE_0254): 60 kDa chaperonin [K04077; EC 5.6.1.7]

Name of this pathway: Integrated stress response (ISR) signaling pathway - Cardinium endosymbiont cEper1 of Encarsia pergandiella
KEGG pathway che04156
Class: Cellular Processes > Cell growth and death
